BMID000000141998_fly (Mouse-GEM): Sphingolipid metabolism
Organism: Drosophila melanogaster
26 reactions and 41 genes.
The model file names no subsystems; reactions are grouped by the subsystem or pathway that their identifiers have in BiGG, VMH, KEGG or MetaCyc, so a group may be only a fragment of its pathway.

1. 1 H2O + 1 N-acyl-sphinganine = 1 sphinganine + 1 fatty acid anion, EC 3.5.1.23
   H2O + N-acyl-sphinganine => fatty acid anion + sphinganine  (intracellular)
   Genes: Dmel_CG1471_i or Dmel_CG1471_2_i
   KEGG R06518
   Note: KEGG: R06518
MXNREF: MNXR16694
RHEA: 33551, 33552, 33553, 33554
SEED: rxn04375

2. 1 H2O + 1 N-acyl-4-hydroxysphinganine = 1 fatty acid anion + 1 4-hydroxysphinganine, EC 3.5.1.23
   H2O + N-acyl-4-hydroxysphinganine <=> fatty acid anion + 4-hydroxysphinganine  (intracellular)
   Genes: Dmel_CG1471_i or Dmel_CG1471_2_i or MetaCyc_FBGN0039774_MONOMER_i or MetaCyc_FBGN0045064_MONOMER_i
   KEGG R06528
   Note: KEGG: R06528
METACYC: CERAMIDASE-YEAST-RXN
MXNREF: MNXR16699
RHEA: 33555, 33556, 33557, 33558
SEED: rxn04383

3. 1 H2O + 1 NADP(+) + 1 4-hydroxysphinganine = 1 H(+) + 1 sphinganine + 1 dioxygen + 1 NADPH, EC 1.14.-.-, 1.14.13.169
   H2O + NADP(+) + 4-hydroxysphinganine <=> H(+) + NADPH + dioxygen + sphinganine  (intracellular)
   KEGG R06525
   Note: BIGG: PSPHS
KEGG: R06525
METACYC: RXN3O-1380
MXNREF: MNXR4484
RHEA: 33519, 33520, 33521, 33522

4. 1 AH2 + 1 dioxygen + 1 N-acyl-sphinganine = 1 N-acylsphingosine + 2 H2O + 1 an oxidized electron acceptor, EC 1.14.-.-
   AH2 + dioxygen + N-acyl-sphinganine => 2 H2O + an oxidized electron acceptor + N-acylsphingosine  (intracellular)
   Genes: Dmel_CG9078_i
   KEGG R06519
   Note: KEGG: R06519
MXNREF: MNXR60170

5. 1 H(+) + 1 N-acylsphingosine + 1 CoA = 1 sphingosine(1+) + 1 acyl-CoA, EC 2.3.1.24
   H(+) + CoA + N-acylsphingosine => acyl-CoA + sphingosine(1+)  (intracellular)
   Genes: Dmel_CG3576_i
   KEGG R01496
   Note: KEGG: R01496
METACYC: SPHINGOSINE-N-ACYLTRANSFERASE-RXN
MXNREF: MNXR7790
RHEA: 23768, 23769, 23770, 23771
SEED: rxn06012

6. 1 N-acylsphingosine + 1 H2O = 1 sphingosine(1+) + 1 fatty acid anion, EC 3.5.1.23
   H2O + N-acylsphingosine => fatty acid anion + sphingosine(1+)  (intracellular)
   Genes: Dmel_CG13969_i or Dmel_CG1471_i or Dmel_CG1471_2_i or MetaCyc_FBGN0039774_MONOMER_i or MetaCyc_FBGN0045064_MONOMER_i
   KEGG R01493, R01494
   Note: BIOPATH: RXN00363
BRENDA: BS383263, BS413316
KEGG: R01493, R01494
METACYC: CERAMIDASE-RXN, RXN-11375
MXNREF: MNXR5595
REACTOME: REACT_103376, REACT_115894, REACT_115911, REACT_128491, REACT_128818, REACT_130057, REACT_130401, REACT_130923, REACT_131019, REACT_136978, REACT_137279, REACT_138596, REACT_139572, REACT_139894, REACT_140522, REACT_142506, REACT_146573, REACT_146920, REACT_147539, REACT_154346, REACT_154442, REACT_156230, REACT_156898, REACT_33553
RHEA: 20856, 20857, 20858, 20859
SEED: rxn01085

7. 1 H(+) + 1 CMP + 1 N-acyl-sphingosylphosphocholine = 1 N-acylsphingosine + 1 CDP-choline(1-), EC 2.7.8.3
   H(+) + CMP + N-acyl-sphingosylphosphocholine <=> CDP-choline(1-) + N-acylsphingosine  (intracellular)
   Genes: Dmel_CG12034_i or Dmel_CG3376_i or Dmel_CG3376_2_i or Dmel_CG3376_3_i or Dmel_CG6962_i
   KEGG R01891
   Note: KEGG: R01891
METACYC: CERAMIDE-CHOLINEPHOSPHOTRANSFERASE-RXN
MXNREF: MNXR26372
RHEA: 16273, 16274, 16275, 16276
SEED: rxn01381

8. 1 N-acylsphingosine + 1 a 1,2-diacyl-sn-glycero-3-phosphocholine = 1 N-acyl-sphingosylphosphocholine + 1 1,2-diacyl-sn-glycerol, EC 2.7.8.27, 2.7.8.3
   a 1,2-diacyl-sn-glycero-3-phosphocholine + N-acylsphingosine => 1,2-diacyl-sn-glycerol + N-acyl-sphingosylphosphocholine  (intracellular)
   Genes: Dmel_CG12034_i or Dmel_CG3376_i or Dmel_CG3376_2_i or Dmel_CG3376_3_i or Dmel_CG6962_i or MetaCyc_FBGN0052380_MONOMER_i
   KEGG R08969
   Note: BIOPATH: RXN01296
KEGG: R08969
METACYC: 2.7.8.27-RXN
MXNREF: MNXR26421
REACTOME: REACT_107598, REACT_19278, REACT_19414, REACT_29413, REACT_31066, REACT_78545, REACT_80864, REACT_81369, REACT_82419, REACT_83588, REACT_84761, REACT_93330, REACT_93442, REACT_93661, REACT_95128, REACT_98008, REACT_98575
RHEA: 18765, 18766, 18767, 18768
SEED: rxn14381

9. 1 H2O + 1 N-acyl-sphingosylphosphocholine = 1 H(+) + 1 N-acylsphingosine + 1 choline phosphate, EC 3.1.4.12, 3.1.4.3
   H2O + N-acyl-sphingosylphosphocholine => H(+) + choline phosphate + N-acylsphingosine  (intracellular)
   Genes: Dmel_CG12034_i or Dmel_CG3376_i or Dmel_CG3376_2_i or Dmel_CG3376_3_i or Dmel_CG6962_i or MetaCyc_FBGN0039768_MONOMER_i or MetaCyc_FBGN0039769_MONOMER_i or MetaCyc_FBGN0035421_MONOMER_i or MetaCyc_FBGN0044328_MONOMER_i or MetaCyc_FBGN0034997_MONOMER_i
   KEGG R02541
   Note: BIOPATH: RXN01194
BRENDA: BS93665
KEGG: R02541
METACYC: SPHINGOMYELIN-PHOSPHODIESTERASE-RXN
MXNREF: MNXR25174
REACTOME: REACT_106320, REACT_110355, REACT_115160, REACT_115560, REACT_115857, REACT_116064, REACT_116148, REACT_118447, REACT_126555, REACT_127120, REACT_127156, REACT_127226, REACT_127334, REACT_129107, REACT_129371, REACT_129649, REACT_130307, REACT_130582, REACT_131603, REACT_132751, REACT_133797, REACT_133986, REACT_134334, REACT_134338, REACT_135083, REACT_135842, REACT_136220, REACT_136987, REACT_137282, REACT_13750, REACT_13752, REACT_138229, REACT_138558, REACT_139163, REACT_

10. 1 H(+) + 1 (2S,3R)-2-azaniumyl-3-hydroxyoctadecyl phosphate + 1 ADP = 1 ATP + 1 sphinganine, EC 2.7.1.91
   H(+) + ADP + (2S,3R)-2-azaniumyl-3-hydroxyoctadecyl phosphate <=> ATP + sphinganine  (intracellular)
   Genes: Dmel_CG1747_i
   KEGG R02976
   Note: BIGG: SLCBK1
BRENDA: BR44314
KEGG: R02976
METACYC: SPHINGANINE-KINASE-RXN
MXNREF: MNXR4854
REACTOME: REACT_106984, REACT_112755, REACT_115985, REACT_158021, REACT_159634, REACT_19412, REACT_29292, REACT_30153, REACT_30536, REACT_32874, REACT_33569, REACT_33849, REACT_81286, REACT_82292, REACT_93076
RHEA: 15465, 15466, 15467, 15468
SEED: rxn02133

11. 1 H(+) + 1 CoA + 1 N-acyl-sphinganine = 1 sphinganine + 1 acyl-CoA, EC 2.3.1.24
   H(+) + CoA + N-acyl-sphinganine => acyl-CoA + sphinganine  (intracellular)
   Genes: Dmel_CG3576_i
   KEGG R06517
   Note: KEGG: R06517
METACYC: RXN3DJ-118
MXNREF: MNXR60169
RHEA: 34735, 34736, 34737, 34738
SEED: rxn07108

12. 1 H(+) + 1 ADP + 1 ceramide phosphate = 1 N-acylsphingosine + 1 ATP, EC 2.7.1.138
   H(+) + ADP + ceramide phosphate => ATP + N-acylsphingosine  (intracellular)
   Genes: Dmel_CG16708_i
   KEGG R01495
   Note: BRENDA: BR47750
KEGG: R01495
METACYC: CERAMIDE-KINASE-RXN
MXNREF: MNXR57087
REACTOME: REACT_116045, REACT_126032, REACT_127241, REACT_130973, REACT_131720, REACT_132698, REACT_133119, REACT_137615, REACT_138150, REACT_139246, REACT_139409, REACT_143043, REACT_94344
SEED: rxn01087

13. 1 H2O + 1 ceramide phosphate = 1 N-acylsphingosine + 1 phosphate, EC 3.1.3.-, 3.1.3.4
   H2O + ceramide phosphate => phosphate + N-acylsphingosine  (intracellular)
   Genes: Dmel_CG11425_i or Dmel_CG11426_i or Dmel_CG11437_i or Dmel_CG11438_i or Dmel_CG11440_i or Dmel_CG12746_i or Dmel_CG8804_i or Dmel_CG8805_i
   KEGG R06522
   Note: KEGG: R06522
MXNREF: MNXR60171
SEED: rxn04378

14. 1 H2O + 1 (2S,3R)-2-azaniumyl-3-hydroxyoctadecyl phosphate = 1 sphinganine + 1 phosphate, EC 3.1.3.-, 3.1.3.4
   H2O + (2S,3R)-2-azaniumyl-3-hydroxyoctadecyl phosphate => phosphate + sphinganine  (intracellular)
   Genes: Dmel_CG11425_i or Dmel_CG11426_i or Dmel_CG11437_i or Dmel_CG11438_i or Dmel_CG11440_i or Dmel_CG12746_i or Dmel_CG8804_i or Dmel_CG8805_i
   KEGG R06520
   Note: BIGG: SBPP1, SBPP1er
KEGG: R06520
MXNREF: MNXR4777
REACTOME: REACT_100103, REACT_102737, REACT_107166, REACT_113400, REACT_144715, REACT_154681, REACT_19369, REACT_77400, REACT_77802, REACT_80240, REACT_82320, REACT_83484, REACT_87370, REACT_88444, REACT_99825
RHEA: 27514, 27515, 27516, 27517
SEED: rxn04376

15. 1 H(+) + 1 L-serine + 1 palmitoyl-CoA = 1 CoA + 1 CO(2) + 1 3-dehydro-D-sphinganine, EC 2.3.1.50
   H(+) + palmitoyl-CoA + L-serine => CO(2) + CoA + 3-dehydro-D-sphinganine  (intracellular)
   Genes: Dmel_CG4016_i or Dmel_CG4162_i or MetaCyc_FBGN0086532_MONOMER_i or MetaCyc_FBGN0002524_MONOMER_i
   KEGG R01281
   Note: BIGG: SERPT
BIOPATH: RXN01144
BRENDA: BR44052
KEGG: R01281
METACYC: SERINE-C-PALMITOYLTRANSFERASE-RXN
MXNREF: MNXR4817
REACTOME: REACT_102523, REACT_103501, REACT_107523, REACT_116146, REACT_142371, REACT_19401, REACT_32913, REACT_78134, REACT_84903, REACT_86019, REACT_86656, REACT_86827, REACT_89157, REACT_90201, REACT_93748, REACT_93918, REACT_96107, REACT_96113, REACT_96995
RHEA: 14761, 14762, 14763, 14764
SEED: rxn00948

16. 1 H(+) + 1 3-dehydro-D-sphinganine + 1 NADPH = 1 sphinganine + 1 NADP(+), EC 1.1.1.102
   H(+) + NADPH + 3-dehydro-D-sphinganine => NADP(+) + sphinganine  (intracellular)
   Genes: Dmel_CG10425_i
   KEGG R02978
   Note: BIGG: 3DSPHR
BIOPATH: RXN00715
BRENDA: BR29168, BS186954
KEGG: R02978
METACYC: 3-DEHYDROSPHINGANINE-REDUCTASE-RXN
MXNREF: MNXR132
REACTOME: REACT_101332, REACT_105191, REACT_107834, REACT_108155, REACT_116158, REACT_130531, REACT_144131, REACT_156162, REACT_19162, REACT_86270, REACT_88643, REACT_90694, REACT_93005, REACT_93273, REACT_94440, REACT_97236
RHEA: 22640, 22641, 22642, 22643
SEED: rxn02134

17. 1 H2O + 1 lactosyl-N-acylsphingosine = 1 D-galactosyl-N-acylsphingosine + 1 D-galactopyranose, EC 3.2.1.22
   H2O + lactosyl-N-acylsphingosine => D-galactopyranose + D-galactosyl-N-acylsphingosine  (intracellular)
   Genes: Dmel_CG7997_i
   KEGG R04019, R06094
   Note: KEGG: R04019, R06094
MXNREF: MNXR54757
SEED: rxn11587

18. 1 H2O + 1 lactosyl-N-acylsphingosine = 1 beta-D-glucosyl-(1<->1)-ceramide + 1 D-galactopyranose, EC 3.2.1.23
   H2O + lactosyl-N-acylsphingosine => D-galactopyranose + beta-D-glucosyl-(1<->1)-ceramide  (intracellular)
   Genes: Dmel_CG3132_i or Dmel_CG9092_i
   KEGG R03355, R06099
   Note: KEGG: R03355, R06099
MXNREF: MNXR59478
SEED: rxn11567

19. 1 H2O + 1 beta-D-glucosyl-(1<->1)-ceramide = 1 N-acylsphingosine + 1 D-glucopyranose, EC 3.2.1.45, 3.2.1.62
   H2O + beta-D-glucosyl-(1<->1)-ceramide => D-glucopyranose + N-acylsphingosine  (intracellular)
   Genes: Dmel_CG31148_i or Dmel_CG31414_i or Dmel_CG6437_i
   KEGG R01498
   Note: BRENDA: BS94378
KEGG: R01498
MXNREF: MNXR14480
SEED: rxn01089

20. 1 H(+) + 1 UDP + 1 beta-D-glucosyl-(1<->1)-ceramide = 1 N-acylsphingosine + 1 UDP-D-glucose(2-), EC 2.4.1.80
   H(+) + UDP + beta-D-glucosyl-(1<->1)-ceramide => UDP-D-glucose(2-) + N-acylsphingosine  (intracellular)
   Genes: Dmel_CG6437_i or Dmel_CG31148_i or Dmel_CG31414_i
   KEGG R01497, R06275
   Note: BRENDA: BR44252, BS322976, BS375353
KEGG: R01497, R06275
MXNREF: MNXR56950
SEED: rxn01088

21. 1 H(+) + 1 UDP + 1 lactosyl-N-acylsphingosine = 1 beta-D-glucosyl-(1<->1)-ceramide + 1 UDP-alpha-D-galactose, EC 2.4.1.274, 2.4.1.275
   H(+) + UDP + lactosyl-N-acylsphingosine <=> UDP-alpha-D-galactose + beta-D-glucosyl-(1<->1)-ceramide  (intracellular)
   Genes: Dmel_CG3132_i or Dmel_CG9092_i
   KEGG R03354, R06276
   Note: BRENDA: BR49761
KEGG: R03354, R06276
METACYC: RXN-12119
MXNREF: MNXR57570
RHEA: 31495, 31496, 31497, 31498
SEED: rxn02408

22. 1 (2S,3R)-2-azaniumyl-3-hydroxyoctadecyl phosphate = 1 phosphoethanolamine + 1 hexadecanal, EC 4.1.2.27
   (2S,3R)-2-azaniumyl-3-hydroxyoctadecyl phosphate <=> phosphoethanolamine + hexadecanal  (intracellular)
   Genes: Dmel_CG8946_i or MetaCyc_FBGN0010591_MONOMER_i
   KEGG R02464
   Note: BIGG: SGPL11r, SPHPL
BRENDA: BR359
KEGG: R02464
METACYC: SPHINGANINE-1-PHOSPHATE-ALDOLASE-RXN
MXNREF: MNXR4829
REACTOME: REACT_104727, REACT_106609, REACT_108278, REACT_108718, REACT_109932, REACT_19349, REACT_29135, REACT_82463, REACT_86549, REACT_86997, REACT_89278, REACT_90247, REACT_91012, REACT_91045, REACT_96251, REACT_98241
RHEA: 18593, 18594, 18595, 18596
SEED: rxn01783

23. 1 trans-hexadec-2-enal + 1 phosphoethanolamine = 1 sphingosine 1-phosphate, EC 4.1.2.-, 4.1.2.27
   phosphoethanolamine + trans-hexadec-2-enal => sphingosine 1-phosphate  (intracellular)
   Genes: Dmel_CG8946_i
   KEGG R06516
   Note: KEGG: R06516
MXNREF: MNXR16692
REACTOME: REACT_101981, REACT_105487, REACT_107085, REACT_19379, REACT_28648, REACT_29995, REACT_81334, REACT_81902, REACT_84074, REACT_87314, REACT_87913, REACT_89337, REACT_97709
RHEA: 33507, 33508, 33509, 33510
SEED: rxn03458

24. 1 H2O + 1 sphingosine 1-phosphate = 1 sphingosine(1+) + 1 phosphate, EC 3.1.3.-, 3.1.3.4
   H2O + sphingosine 1-phosphate => phosphate + sphingosine(1+)  (intracellular)
   Genes: Dmel_CG11425_i or Dmel_CG11426_i or Dmel_CG11437_i or Dmel_CG11438_i or Dmel_CG11440_i or Dmel_CG12746_i or Dmel_CG8804_i or Dmel_CG8805_i
   KEGG R06521
   Note: BIGG: SBPP3er
BRENDA: BS380760
KEGG: R06521
MXNREF: MNXR4779
REACTOME: REACT_101677, REACT_102023, REACT_104534, REACT_108530, REACT_110590, REACT_113452, REACT_132566, REACT_132595, REACT_133709, REACT_134588, REACT_135536, REACT_155902, REACT_19185, REACT_19309, REACT_19392, REACT_30592, REACT_32297, REACT_32425, REACT_32451, REACT_77015, REACT_78142, REACT_79043, REACT_79741, REACT_82838, REACT_83342, REACT_83371, REACT_85343, REACT_87862, REACT_87940, REACT_91766, REACT_91900, REACT_92222, REACT_96027, REACT_96715, REACT_97619
RHEA: 27518, 27519, 27520, 27521
SEED: rxn04377

25. 1 H(+) + 1 sphingosine 1-phosphate + 1 ADP = 1 sphingosine(1+) + 1 ATP, EC 2.7.1.91
   H(+) + ADP + sphingosine 1-phosphate => ATP + sphingosine(1+)  (intracellular)
   Genes: Dmel_CG1747_i
   KEGG R01926
   Note: BIGG: SPHK21c
BRENDA: BS378586
KEGG: R01926
MXNREF: MNXR4882
REACTOME: REACT_104600, REACT_114410, REACT_129289, REACT_139442, REACT_141354, REACT_158804, REACT_159763, REACT_19352, REACT_29138, REACT_32769, REACT_34313, REACT_83668, REACT_86453, REACT_86835, REACT_88300
SEED: rxn01411

26. 1 CoA + 1 N-acyl-4-hydroxysphinganine = 1 acyl-CoA + 1 4-hydroxysphinganine, EC 2.3.1.24
   CoA + N-acyl-4-hydroxysphinganine => acyl-CoA + 4-hydroxysphinganine  (intracellular)
   Genes: Dmel_CG1471_i or Dmel_CG1471_2_i
   KEGG R06527
   Note: KEGG: R06527
MXNREF: MNXR16698
SEED: rxn07110